Inflorescence development

Organism: Digitaria exilis
Source: Plant Reactome R-DEX-8934088; GO: inflorescence development (GO:0010229)

Inferred computationally, by protein orthology, from the curated rice pathway; names of forms and residue numbers follow that pathway's proteins.

Parent pathway: Reproductive structure development
Sub-pathways:
- Long day regulated expression of florigens
- Short day regulated expression of florigens
- Transition from vegetative to reproductive shoot apical meristem

Members (sub-pathways included) (74): Dexi1A01G0020090, Dexi1A01G0025790, Dexi1A01G0027990, Dexi1A01G0029960, Dexi1B01G0018800, Dexi1B01G0024710, Dexi1B01G0027520, Dexi1B01G0028810, Dexi2A01G0013230, Dexi2A01G0014610, Dexi2A01G0014650, Dexi2A01G0024570, Dexi2A01G0036190, Dexi2A01G0037180, Dexi2B01G0013630, Dexi2B01G0034860, Dexi2B01G0036170, Dexi2B01G0036630, Dexi3A01G0014300, Dexi3A01G0020050, Dexi3B01G0014510, Dexi3B01G0020670, Dexi4A01G0004080, Dexi4A01G0004090, Dexi4A01G0004110, Dexi4A01G0004940, Dexi4A01G0011220, Dexi4B01G0004160, Dexi4B01G0004170, Dexi4B01G0005980, Dexi4B01G0006810, Dexi4B01G0011480, Dexi5A01G0003040, Dexi5A01G0004010, Dexi5A01G0025020, Dexi5B01G0003070, Dexi5B01G0025230, Dexi5B01G0025250, Dexi6A01G0000440, Dexi6A01G0005580, Dexi6A01G0014120, Dexi6B01G0000260, Dexi6B01G0005190, Dexi6B01G0012440, Dexi7A01G0020970, Dexi7A01G0023680, Dexi7B01G0000490, Dexi7B01G0021660, Dexi7B01G0024330, Dexi9A01G0003400, Dexi9A01G0005630, Dexi9A01G0008510, Dexi9A01G0008590, Dexi9A01G0010550, Dexi9A01G0011510, Dexi9A01G0021480, Dexi9A01G0022940, Dexi9A01G0037700, Dexi9A01G0038830, Dexi9A01G0045820, Dexi9B01G0003180, Dexi9B01G0007280, Dexi9B01G0008080, Dexi9B01G0008170, Dexi9B01G0010110, Dexi9B01G0011050, Dexi9B01G0020940, Dexi9B01G0022410, Dexi9B01G0036630, Dexi9B01G0037790, Dexi9B01G0045100, DexiUA01G0004180, DexiUA01G0011220, DexiUA01G0022590